Pathway: Glycerophospholipid metabolism - Natrinema pallidum
KEGG pathway npl00564
Organism: Natrinema pallidum (Prokaryotes > Archaea > Methanobacteriota > Natrinema)
Genes are placed on KEGG's reference pathway by orthology. The organism may not use every step.
Class: Metabolism > Lipid metabolism

[Reactions]
  Phosphatidylserine => Phosphatidylethanolamine. Phosphatidylserine <=> Phosphatidylethanolamine + CO2 (R02055, EC 4.1.1.65). Catalysed by phosphatidylserine decarboxylase: FGF80_06530.
  sn-Glycero-3-phosphocholine => sn-Glycerol 3-phosphate + Choline. sn-Glycero-3-phosphocholine + H2O <=> Choline + sn-Glycerol 3-phosphate (R01030, EC 3.1.4.46). Catalysed by glycerophosphoryl diester phosphodiesterase: FGF80_11205, FGF80_04135, FGF80_08320.
  Glycerone phosphate => sn-Glycerol 1-phosphate. sn-Glycerol 1-phosphate + NAD+ <=> Glycerone phosphate + NADH + H+ (R05679, EC 1.1.1.261). Catalysed by glycerol-1-phosphate dehydrogenase [NAD(P)+]: FGF80_08155.
  sn-Glycerol 1-phosphate => 3-(O-Geranylgeranyl)-sn-glycerol 1-phosphate. Geranylgeranyl diphosphate + sn-Glycerol 1-phosphate <=> Diphosphate + 3-(O-Geranylgeranyl)-sn-glycerol 1-phosphate (R04158, EC 2.5.1.41). Catalysed by phosphoglycerol geranylgeranyltransferase: FGF80_05970.
  3-(O-Geranylgeranyl)-sn-glycerol 1-phosphate => 2,3-Bis-(O-geranylgeranyl)-sn-glycerol 1-phosphate. Geranylgeranyl diphosphate + 3-(O-Geranylgeranyl)-sn-glycerol 1-phosphate <=> Diphosphate + 2,3-Bis-(O-geranylgeranyl)-sn-glycerol 1-phosphate (R04520, EC 2.5.1.42). Catalysed by geranylgeranylglycerol-phosphate geranylgeranyltransferase: FGF80_12355.
  2,3-Bis-(O-geranylgeranyl)-sn-glycerol 1-phosphate => CDP-2,3-bis-(O-geranylgeranyl)-sn-glycerol. CTP + 2,3-Bis-(O-geranylgeranyl)-sn-glycerol 1-phosphate <=> Diphosphate + CDP-2,3-bis-(O-geranylgeranyl)-sn-glycerol (R08966, EC 2.7.7.67). Catalysed by CDP-2,3-bis-(O-geranylgeranyl)-sn-glycerol synthase: FGF80_06785.
  CDP-2,3-bis-(O-geranylgeranyl)-sn-glycerol => 2,3-Bis-(O-geranylgeranyl)-sn-glycero-1-phospho-L-serine. CDP-2,3-bis-(O-geranylgeranyl)-sn-glycerol + L-Serine <=> CMP + 2,3-Bis-(O-geranylgeranyl)-sn-glycero-1-phospho-L-serine (R10255, EC 2.7.8.38). Catalysed by archaetidylserine synthase: FGF80_12520.
  2,3-Bis-(O-geranylgeranyl)-sn-glycerol 1-phosphate => 2,3-Bis-(O-phytanyl)-sn-glycerol 1-phosphate. 2,3-Bis-(O-phytanyl)-sn-glycerol 1-phosphate + 8 NAD+ <=> 2,3-Bis-(O-geranylgeranyl)-sn-glycerol 1-phosphate + 8 NADH + 8 H+ (R10325, EC 1.3.1.101). Catalysed by digeranylgeranylglycerophospholipid reductase: FGF80_07435, FGF80_01135.
  2,3-Bis-(O-geranylgeranyl)-sn-glycerol 1-phosphate => 2,3-Bis-(O-phytanyl)-sn-glycerol 1-phosphate. 2,3-Bis-(O-phytanyl)-sn-glycerol 1-phosphate + 8 NADP+ <=> 2,3-Bis-(O-geranylgeranyl)-sn-glycerol 1-phosphate + 8 NADPH + 8 H+ (R10326, EC 1.3.1.101). Catalysed by digeranylgeranylglycerophospholipid reductase: FGF80_07435, FGF80_01135.
  2,3-Bis-(O-geranylgeranyl)-sn-glycerol 1-phosphate => 2,3-Bis-(O-phytanyl)-sn-glycerol 1-phosphate. 2,3-Bis-(O-phytanyl)-sn-glycerol 1-phosphate + Acceptor <=> 2,3-Bis-(O-geranylgeranyl)-sn-glycerol 1-phosphate + Reduced acceptor (R10331, EC 1.3.7.11). Catalysed by digeranylgeranylglycerophospholipid reductase: FGF80_07435, FGF80_01135.
  Glycerone phosphate => sn-Glycerol 1-phosphate. sn-Glycerol 1-phosphate + NADP+ <=> Glycerone phosphate + NADPH + H+ (R05680, EC 1.1.1.261). Catalysed by glycerol-1-phosphate dehydrogenase [NAD(P)+]: FGF80_08155.
  sn-Glycerol 3-phosphate <=> Glycerone phosphate. sn-Glycerol 3-phosphate + FAD <=> Glycerone phosphate + FADH2 (R00848, EC 1.1.5.3). Catalysed by glycerol-3-phosphate dehydrogenase: glpA (FGF80_05625), FGF80_04600; glycerol-3-phosphate dehydrogenase subunit B: glpB (FGF80_05630); glycerol-3-phosphate dehydrogenase subunit C: FGF80_05635.
  sn-Glycero-3-phosphoethanolamine => Ethanolamine + sn-Glycerol 3-phosphate. sn-Glycero-3-phosphoethanolamine + H2O <=> Ethanolamine + sn-Glycerol 3-phosphate (R01470, EC 3.1.4.46). Catalysed by glycerophosphoryl diester phosphodiesterase: FGF80_11205, FGF80_04135, FGF80_08320.
  Phosphatidylglycerol => Cardiolipin. 2 Phosphatidylglycerol <=> Cardiolipin + Glycerol (R07390, EC 2.7.8.-). Catalysed by cardiolipin synthase A/B: FGF80_12530.
